# Folate biosynthesis - Sorex fumeus (smoky shrew)
KEGG pathway sfum00790
Organism: Sorex fumeus (smoky shrew) (Eukaryotes > Animals > Mammals > Eulipotyphla)
Derived from the reference map by orthology, which does not show that the pathway is active here.
Class: Metabolism > Metabolism of cofactors and vitamins

Tetrahydrobiopterin biosynthesis, GTP => BH4 (module M00842, complete in this genome):
Step 1: GTP => Formamidopyrimidine nucleoside triphosphate. GTP + H2O <=> Formamidopyrimidine nucleoside triphosphate (R00428, EC 3.5.4.16). Catalysed by GTP cyclohydrolase IA: GCH1 (130041952).
Step 2: Formamidopyrimidine nucleoside triphosphate => 2,5-Diaminopyrimidine nucleoside triphosphate. Formamidopyrimidine nucleoside triphosphate + H2O <=> 2,5-Diaminopyrimidine nucleoside triphosphate + Formate (R05046, EC 3.5.4.16). Catalysed by GTP cyclohydrolase IA: GCH1.
Step 3: 2,5-Diaminopyrimidine nucleoside triphosphate <=> 2,5-Diamino-6-(5'-triphosphoryl-3',4'-trihydroxy-2'-oxopentyl)-amino-4-oxopyrimidine (R05048, EC 3.5.4.16). Catalysed by GTP cyclohydrolase IA: GCH1.
Step 4: 2,5-Diamino-6-(5'-triphosphoryl-3',4'-trihydroxy-2'-oxopentyl)-amino-4-oxopyrimidine => 7,8-Dihydroneopterin 3'-triphosphate. 7,8-Dihydroneopterin 3'-triphosphate + H2O <=> 2,5-Diamino-6-(5'-triphosphoryl-3',4'-trihydroxy-2'-oxopentyl)-amino-4-oxopyrimidine (R04639, EC 3.5.4.16). Catalysed by GTP cyclohydrolase IA: GCH1.
Step 5: 7,8-Dihydroneopterin 3'-triphosphate => 6-Pyruvoyltetrahydropterin. 7,8-Dihydroneopterin 3'-triphosphate <=> 6-Pyruvoyltetrahydropterin + Triphosphate (R04286, EC 4.2.3.12). Catalysed by 6-pyruvoyltetrahydropterin/6-carboxytetrahydropterin synthase: PTS (130016809).
Step 6: 6-Pyruvoyltetrahydropterin => Tetrahydrobiopterin. Tetrahydrobiopterin + 2 NADP+ <=> 6-Pyruvoyltetrahydropterin + 2 NADPH + 2 H+ (R08208, EC 1.1.1.153). Catalysed by sepiapterin reductase: SPR (130037845).

Molybdenum cofactor biosynthesis, GTP => molybdenum cofactor (module M00880, complete in this genome):
Step 1: GTP => (8S)-3',8-Cyclo-7,8-dihydroguanosine 5'-triphosphate. GTP + S-Adenosyl-L-methionine + Reduced acceptor <=> (8S)-3',8-Cyclo-7,8-dihydroguanosine 5'-triphosphate + 5'-Deoxyadenosine + L-Methionine + Acceptor (R09394, EC 4.1.99.22). Catalysed by GTP 3',8-cyclase / cyclic pyranopterin monophosphate synthase: MOCS1 (130044723).
Step 2: (8S)-3',8-Cyclo-7,8-dihydroguanosine 5'-triphosphate => Precursor Z. (8S)-3',8-Cyclo-7,8-dihydroguanosine 5'-triphosphate + H2O <=> Precursor Z + Diphosphate (R11372, EC 4.6.1.17). Catalysed by GTP 3',8-cyclase / cyclic pyranopterin monophosphate synthase: MOCS1.
Step 3: Precursor Z => Molybdopterin. Precursor Z + 2 Thiocarboxy-[sulfur-carrier protein] <=> Molybdopterin + 2 Sulfur-carrier protein (R09395, EC 2.8.1.12). Catalysed by molybdopterin synthase catalytic subunit: MOCS2 (130021400).
Step 4: Molybdopterin => Adenylated molybdopterin. ATP + Molybdopterin <=> Diphosphate + Adenylated molybdopterin (R09726, EC 2.7.7.75). Catalysed by gephyrin: GPHN (130041322).
Step 5: Adenylated molybdopterin => Molybdoenzyme molybdenum cofactor. Adenylated molybdopterin + Molybdate <=> Molybdoenzyme molybdenum cofactor + AMP + H2O (R09735, EC 2.10.1.1). Catalysed by gephyrin: GPHN.

Tetrahydrofolate biosynthesis, GTP => THF (module M00126, partly present):
Step 1: GTP => Formamidopyrimidine nucleoside triphosphate. Reaction R00428 (GCH1), as in step 1 of module M00842.
Step 2: Formamidopyrimidine nucleoside triphosphate => 2,5-Diaminopyrimidine nucleoside triphosphate. Reaction R05046 (GCH1), as in step 2 of module M00842.
Step 3: 2,5-Diaminopyrimidine nucleoside triphosphate => 2,5-Diamino-6-(5'-triphosphoryl-3',4'-trihydroxy-2'-oxopentyl)-amino-4-oxopyrimidine. Reaction R05048 (GCH1), as in step 3 of module M00842.
Step 4: 2,5-Diamino-6-(5'-triphosphoryl-3',4'-trihydroxy-2'-oxopentyl)-amino-4-oxopyrimidine => 7,8-Dihydroneopterin 3'-triphosphate. Reaction R04639 (GCH1), as in step 4 of module M00842.
Step 5: 7,8-Dihydroneopterin 3'-triphosphate => Dihydroneopterin phosphate. Reaction R04638. No gene is listed for this step.
Step 6: Dihydroneopterin phosphate => 7,8-Dihydroneopterin. Reaction R04621. No gene is listed for this step.
Alternative to steps 5-6: 7,8-Dihydroneopterin 3'-triphosphate => 7,8-Dihydroneopterin. 7,8-Dihydroneopterin 3'-triphosphate + 3 H2O <=> 7,8-Dihydroneopterin + 3 Orthophosphate (R04620, EC 3.1.3.1). Catalysed by alkaline phosphatase: ALPI (130030242), ALPL (130031493).
Step 7: 7,8-Dihydroneopterin => 6-(Hydroxymethyl)-7,8-dihydropterin. Reaction R03504. No gene is listed for this step.
Step 8: 6-(Hydroxymethyl)-7,8-dihydropterin => 6-Hydroxymethyl-7,8-dihydropterin diphosphate. Reaction R03503. No gene is listed for this step.
Step 9: From the product of step 7: 6-(Hydroxymethyl)-7,8-dihydropterin => Dihydropteroate. Reaction R03066. No gene is listed for this step.
Step 10: From the product of step 8: 6-Hydroxymethyl-7,8-dihydropterin diphosphate => Dihydropteroate. Reaction R03067. No gene is listed for this step.
Step 11: Dihydropteroate => Dihydrofolate. ATP + Dihydropteroate + L-Glutamate <=> ADP + Orthophosphate + Dihydrofolate (R02237, EC 6.3.2.17). Catalysed by folylpolyglutamate synthase: FPGS (130017985).
Step 12: Dihydrofolate <=> Tetrahydrofolate. Tetrahydrofolate + NAD+ <=> Dihydrofolate + NADH + H+ (R00936, EC 1.5.1.3). Catalysed by dihydrofolate reductase: DHFR (130021693). Alternatively: Tetrahydrofolate + NADP+ <=> Dihydrofolate + NADPH + H+ (R00939, EC 1.5.1.3). Catalysed by dihydrofolate reductase: DHFR.

Further reactions:
7,8-Dihydroneopterin 3'-triphosphate => 6-Carboxy-5,6,7,8-tetrahydropterin. 7,8-Dihydroneopterin 3'-triphosphate + H2O <=> 6-Carboxy-5,6,7,8-tetrahydropterin + Acetaldehyde + Triphosphate (R09959, EC 4.1.2.50). Catalysed by 6-pyruvoyltetrahydropterin/6-carboxytetrahydropterin synthase: PTS.
Dihydrofolate <=> Folate. Dihydrofolate + NAD+ <=> Folate + NADH + H+ (R02235, EC 1.5.1.3). Catalysed by dihydrofolate reductase: DHFR.
Folate => Tetrahydrofolate. Tetrahydrofolate + 2 NAD+ <=> Folate + 2 NADH + 2 H+ (R00937, EC 1.5.1.3). Catalysed by dihydrofolate reductase: DHFR.
Tetrahydrofolate <=> THF-L-glutamate. ATP + Tetrahydrofolate + L-Glutamate <=> ADP + Orthophosphate + THF-L-glutamate (R00942, EC 6.3.2.17). Catalysed by folylpolyglutamate synthase: FPGS.
Folate => Tetrahydrofolate. Tetrahydrofolate + 2 NADP+ <=> Folate + 2 NADPH + 2 H+ (R00940, EC 1.5.1.3). Catalysed by dihydrofolate reductase: DHFR.
Dihydrofolate <=> Folate. Dihydrofolate + NADP+ <=> Folate + NADPH + H+ (R02236, EC 1.5.1.3). Catalysed by dihydrofolate reductase: DHFR.
6-Pyruvoyltetrahydropterin => 6-Lactoyl-5,6,7,8-tetrahydropterin. 6-Lactoyl-5,6,7,8-tetrahydropterin + NADP+ <=> 6-Pyruvoyltetrahydropterin + NADPH + H+ (R04285, EC 1.1.1.184, 1.1.1.21). Catalysed by aldehyde reductase: 130032436, AKR1B10 (130032452); carbonyl reductase 1: 130028699, 130028786.
6-Lactoyl-5,6,7,8-tetrahydropterin => Tetrahydrobiopterin. Tetrahydrobiopterin + NADP+ <=> 6-Lactoyl-5,6,7,8-tetrahydropterin + NADPH + H+ (R01813, EC 1.1.1.153). Catalysed by sepiapterin reductase: SPR.
Tetrahydrobiopterin => 4a-Hydroxytetrahydrobiopterin. L-Phenylalanine + Tetrahydrobiopterin + Oxygen <=> L-Tyrosine + 4a-Hydroxytetrahydrobiopterin (R07211, EC 1.14.16.1). Catalysed by phenylalanine-4-hydroxylase: PAH (130026320).
4a-Hydroxytetrahydrobiopterin => Dihydrobiopterin. 4a-Hydroxytetrahydrobiopterin <=> Dihydrobiopterin + H2O (R04734, EC 4.2.1.96). Catalysed by 4a-hydroxytetrahydrobiopterin dehydratase: PCBD1 (130022711), PCBD2 (130032964).
Dihydrobiopterin <=> Tetrahydrobiopterin. Dihydrobiopterin + NADH + H+ <=> Tetrahydrobiopterin + NAD+ (R01793, EC 1.5.1.34). Catalysed by dihydropteridine reductase: QDPR (130038531), 130038882.
Tetrahydrobiopterin => 4a-Hydroxytetrahydrobiopterin. L-Tyrosine + Tetrahydrobiopterin + Oxygen <=> 3,4-Dihydroxy-L-phenylalanine + 4a-Hydroxytetrahydrobiopterin (R07212, EC 1.14.16.2). Catalysed by tyrosine 3-monooxygenase: TH (130039856).
Tetrahydrobiopterin => 4a-Hydroxytetrahydrobiopterin. L-Tryptophan + Tetrahydrobiopterin + Oxygen <=> 5-Hydroxy-L-tryptophan + 4a-Hydroxytetrahydrobiopterin (R07213, EC 1.14.16.4). Catalysed by tryptophan 5-monooxygenase: TPH2 (130038974), TPH1 (130045420).
Dihydrobiopterin <=> Tetrahydrobiopterin. Dihydrobiopterin + NADPH + H+ <=> Tetrahydrobiopterin + NADP+ (R01794, EC 1.5.1.34). Catalysed by dihydropteridine reductase: QDPR, 130038882.
7,8-Dihydrobiopterin => Tetrahydrobiopterin. Tetrahydrobiopterin + NADP+ <=> 7,8-Dihydrobiopterin + NADPH + H+ (R11765, EC 1.5.1.3). Catalysed by dihydrofolate reductase: DHFR.
Sepiapterin => 7,8-Dihydrobiopterin. 7,8-Dihydrobiopterin + NADP+ <=> Sepiapterin + NADPH + H+ (R02975, EC 1.1.1.153, 1.1.1.184). Catalysed by sepiapterin reductase: SPR; carbonyl reductase 1: 130028699, 130028786.
6-Pyruvoyltetrahydropterin => 6-(1'-Hydroxy-2'-oxopropyl)-tetrahydropterin. 6-(1'-Hydroxy-2'-oxopropyl)-tetrahydropterin + NADP+ <=> 6-Pyruvoyltetrahydropterin + NADPH + H+ (R11763, EC 1.1.1.153, 1.1.1.213). Catalysed by sepiapterin reductase: SPR; aldo-keto reductase family 1 member C3: 130024001, 130024071, 130024072, 130024073, 130024074.
6-(1'-Hydroxy-2'-oxopropyl)-tetrahydropterin => Tetrahydrobiopterin. Tetrahydrobiopterin + NADP+ <=> 6-(1'-Hydroxy-2'-oxopropyl)-tetrahydropterin + NADPH + H+ (R11764, EC 1.1.1.21). Catalysed by aldehyde reductase: 130032436, AKR1B10.
Molybdoenzyme molybdenum cofactor => Thio-molybdenum cofactor. Molybdoenzyme molybdenum cofactor + L-Cysteine + Reduced acceptor + H+ <=> Thio-molybdenum cofactor + L-Alanine + H2O + Acceptor (R11583, EC 2.8.1.9). Catalysed by molybdenum cofactor sulfurtransferase: MOCOS (130045223).
THF-polyglutamate <=> THF-polyglutamate. ATP + THF-polyglutamate(n) + L-Glutamate <=> ADP + Orthophosphate + THF-polyglutamate(n+1) (R04241, EC 6.3.2.17). Catalysed by folylpolyglutamate synthase: FPGS.
THF-polyglutamate => Tetrahydrofolate. THF-polyglutamate + (n-1) H2O <=> Tetrahydrofolate + (n-1) L-Glutamate (R04242, EC 3.4.19.9). Catalysed by gamma-glutamyl hydrolase: GGH (130020339).

Modules complete in this genome:
Tetrahydrobiopterin biosynthesis, GTP => BH4 (M00842)
Molybdenum cofactor biosynthesis, GTP => molybdenum cofactor (M00880)
